One subsystem of AGORA2 Corynebacterium matruchotii ATCC 33806, a genome-scale metabolic model of Corynebacterium matruchotii ATCC 33806, version 2.01: 20 reactions and 14 genes.

1. 4-amino-4-deoxychorismate synthase, EC 2.6.1.85
   chorismate + L-glutamine → 4-amino-4-deoxychorismate + L-glutamate  (cytosol)
   Genes: CORMATOL_RS12520 or CORMATOL_RS03345 or CORMATOL_RS12520

2. 4-aminobenzoate synthase, EC 4.1.3.38
   4-amino-4-deoxychorismate → 4-Aminobenzoate + H+ + Pyruvate  (cytosol)
   Genes: CORMATOL_RS12515 or CORMATOL_RS09260

3. dihydropteroate synthase, EC 2.5.1.15
   2-Amino-4-hydroxy-6-hydroxymethyl-7,8-dihydropteridine + 4-Aminobenzoate → Dihydropteroate + H2O  (cytosol)
   Genes: CORMATOL_RS08890

4. dihydrofolate synthase, EC 6.3.2.12
   ATP + Dihydropteroate + L-glutamate → ADP + 7,8-Dihydrofolate + H+ + phosphate  (cytosol)
   Genes: CORMATOL_RS06945 and CORMATOL_RS06945

5. dihydrofolate reductase, EC 1.5.1.3
   7,8-Dihydrofolate + NADP+ ⇌ Folate + NADPH  (cytosol)
   Genes: CORMATOL_RS13070

6. Dihydrofolate Reductase, EC 1.5.1.3
   7,8-Dihydrofolate + H+ + NADPH ⇌ NADP+ + 5,6,7,8-Tetrahydrofolate  (cytosol)
   Genes: CORMATOL_RS13070

7. TetrahydrofolateL-glutamate gamma-ligase (ADP-forming), EC 6.3.2.17
   ATP + L-glutamate + 5,6,7,8-Tetrahydrofolate → ADP + H+ + phosphate + Tetrahydrofolyl-[Glu](2)  (cytosol)
   Genes: CORMATOL_RS06945 and CORMATOL_RS06945

8. Formate-Tetrahydrofolate Ligase, EC 6.3.2.17
   ATP + Formate + 5,6,7,8-Tetrahydrofolate → 10-Formyltetrahydrofolate + ADP + phosphate  (cytosol)
   Genes: CORMATOL_RS05960

9. Folylpolyglutamate Synthetase (10Fthf), EC 6.3.2.17
   10-Formyltetrahydrofolate + ATP + 4 L-glutamate → 10-formyltetrahydrofolate-[Glu](5) + ADP + 3 H2O + H+ + phosphate  (cytosol)
   Genes: CORMATOL_RS06945 and CORMATOL_RS06945

10. Methenyltetrahydrofolate Cyclohydrolase, EC 3.5.4.9
   H2O + 5,10-Methenyltetrahydrofolate ⇌ 10-Formyltetrahydrofolate + H+  (cytosol)
   Genes: CORMATOL_RS05960 or (CORMATOL_RS02295 and CORMATOL_RS02295)

11. dihydropteroate synthase, EC 2.5.1.15
   2-Amino-4-hydroxy-6-hydroxymethyl-7,8-dihydropteridine diphosphate + 4-Aminobenzoate → Dihydropteroate + Diphosphate  (cytosol)
   Genes: CORMATOL_RS08890

12. dihydroneopterin aldolase, EC 4.1.2.25
   Dihydroneopterin → 2-Amino-4-hydroxy-6-hydroxymethyl-7,8-dihydropteridine + glycolaldehyde  (cytosol)
   Genes: CORMATOL_RS08895

13. 2-amino-4-hydroxy-6-hydroxymethyldihydropteridine diphosphokinase, EC 2.7.6.3
   2-Amino-4-hydroxy-6-hydroxymethyl-7,8-dihydropteridine + ATP → 2-Amino-4-hydroxy-6-hydroxymethyl-7,8-dihydropteridine diphosphate + AMP + H+  (cytosol)
   Genes: CORMATOL_RS08900

14. 5-Formethyltetrahydrofolate Cyclo-Ligase, EC 6.3.3.2
   5-formyltetrahydrofolate(2-) + ATP → ADP + 5,10-Methenyltetrahydrofolate + phosphate  (cytosol)
   Genes: CORMATOL_RS12860

15. Methylenetetrahydrofolate Dehydrogenase (NADP), EC 1.5.1.5
   5,10-Methylenetetrahydrofolate + NADP+ ⇌ 5,10-Methenyltetrahydrofolate + NADPH  (cytosol)
   Genes: CORMATOL_RS02295 and CORMATOL_RS02295

16. methylenetetrahydrofolate reductase NADPH2, EC 1.5.1.20
   5-Methyltetrahydrofolate + NADP+ ⇌ 2 H+ + 5,10-Methylenetetrahydrofolate + NADPH  (cytosol)
   Genes: CORMATOL_RS07995

17. GTP 7, 8-8, 9-Dihydrolase, EC 3.5.4.16
   GTP + H2O → Formamidopyrimidine nucleoside triphosphate  (cytosol)
   Genes: CORMATOL_RS08885

18. Formamidopyrimidine Nucleoside Triphosphate 7, 8-8, 9-Dihydrolase, EC 3.5.4.16
   Formamidopyrimidine nucleoside triphosphate + H2O → 2,5-Diaminopyrimidine nucleoside triphosphate + Formate + H+  (cytosol)
   Genes: CORMATOL_RS08885

19. GTP 7, 8-8, 9-Dihydrolase, EC 3.5.4.16
   2,5-Diaminopyrimidine nucleoside triphosphate → 2,5-Diamino-6-(5-triphosphoryl-3,4-trihydroxy-2-oxopentyl)- amino-4-oxopyrimidine  (cytosol)
   Genes: CORMATOL_RS08885

20. 2-Amino-4-Hydroxy-6- (Erythro-1, 2, 3-Trihydroxypropyl) Dihydropteridine Triphosphate 7, 8-8, 9-Dihydrolase, EC 3.5.4.16
   7,8-dihydroneopterin 3-triphosphate(4-) + H2O → 2,5-Diamino-6-(5-triphosphoryl-3,4-trihydroxy-2-oxopentyl)- amino-4-oxopyrimidine  (cytosol)
   Genes: CORMATOL_RS08885

Genes: CORMATOL_RS12515, CORMATOL_RS09260, CORMATOL_RS12520, CORMATOL_RS03345, CORMATOL_RS13070, CORMATOL_RS06945, CORMATOL_RS08895, CORMATOL_RS08890, CORMATOL_RS12860, CORMATOL_RS05960, CORMATOL_RS08900, CORMATOL_RS07995, CORMATOL_RS02295, CORMATOL_RS08885

Subsystem: Folate metabolism